RNA processing > pre-mRNA splicing > spliceosome-associated non-snRNP factor activities > SMU splicing factor complex > component SMU1
Salvia bowleyana, MapMan bin assignment (PLAZA 5.0)

Identifier: 16.2.6.10.1
Parent bin: RNA processing > pre-mRNA splicing > spliceosome-associated non-snRNP factor activities > SMU splicing factor complex

Genes assigned to this bin (1):
- SalBow8G3404
